Butanoate metabolism in Candidatus Formimonas warabiya

Class: Lipid metabolism. Proteins placed by automatic annotation (unreviewed entries).

Other members. Genes: DCMF_17480 (A0A3G1KUX7), DCMF_19265 (A0A3G1KVY2), DCMF_06345 (A0A3G1L0U7)
